L-cysteine biosynthesis in Nocardioides currus

Class: Amino-acid biosynthesis. Proteins placed by automatic annotation (unreviewed entries).

Sub-pathway: L-cysteine from L-homocysteine and L-serine
Step 1 of 2: cystathionine beta-synthase (EC 4.2.1.22). Genes: C7S10_00745 (A0A2R7Z113)
  L-homocysteine + L-serine = L,L-cystathionine + H2O [RHEA:10112]
